A KEGG organism pathway
Organism: Mycolicibacterium insubricum (Prokaryotes > Bacteria > Actinomycetota > Mycolicibacterium)
Projected from a reference pathway through KEGG orthologs, so not all of it need apply to this organism.

## Interactions and regulation (reference wiring, genes placed by orthology)
- MINS_19490 [iscS] activates sseA.
- MINS_08040 [moaD] binds MINS_16590 [moeZR].
- MINS_08040 [moaD] activates MINS_08000 [MOCS2B].
- MINS_19490 [iscS] activates MINS_16590 [moeZR].

## Genes
- MINS_19490: cysteine desulfurase [K04487; EC 2.8.1.7]
- sseA (MINS_15800): putative thiosulfate sulfurtransferase SseA [K01011; EC 2.8.1.1, 2.8.1.2]
- mnmA (MINS_19500): tRNA-specific 2-thiouridylase MnmA [K00566; EC 2.8.1.13]
- MINS_08000: hypothetical protein [K03635; EC 2.8.1.12]
- moaA (MINS_08030): cyclic pyranopterin monophosphate synthase [K03639; EC 4.1.99.22]
- MINS_08040: hypothetical protein [K03636]
- MINS_16590: adenylyltransferase/sulfurtransferase MoeZ [K21147; EC 2.7.7.80, 2.7.7.-, 2.8.1.11, 2.8.1.-]
- moaCB (MINS_08010): bifunctional molybdenum cofactor biosynthesis protein MoaC/MoaB [K03637; EC 4.6.1.17]
- thiS (MINS_10140): thiamine biosynthesis protein ThiS [K03154]

The pathway described above: Sulfur relay system - Mycolicibacterium insubricum
KEGG pathway mij04122
Class: Genetic Information Processing > Folding, sorting and degradation
